# Multi-process regulation > phosphatidylinositol and inositol phosphate system > biosynthesis > phosphatidylinositol kinase activities > phosphatidylinositol 3,5-bisphosphate biosynthesis scaffold protein (VAC14)

Organism: Brassica napus
Source: MapMan bin assignment (PLAZA 5.0)

Genes assigned to this bin (6):
- A02p32260
- A09p23570
- C02p49860
- C09p30410
- A06p44170
- C07p32330

Identifier: 27.5.1.4.5
Parent bin: Multi-process regulation > phosphatidylinositol and inositol phosphate system > biosynthesis > phosphatidylinositol kinase activities
